# Folate biosynthesis - Gluconobacter oxydans H24
KEGG pathway goh00790
Organism: Gluconobacter oxydans H24 (Prokaryotes > Bacteria > Alphaproteobacteria > Gluconobacter)
The steps and any description are KEGG's general ones. This genome's genes are matched to them by orthology.
Class: Metabolism > Metabolism of cofactors and vitamins

PreQ1 biosynthesis, GTP => 7-Aminomethyl-7-deazaguanine (module M00988, complete in this genome):
1. GTP => Formamidopyrimidine nucleoside triphosphate. GTP + H2O <=> Formamidopyrimidine nucleoside triphosphate (R00428, EC 3.5.4.16). Catalysed by GTP cyclohydrolase IA: B932_0499.
2. Formamidopyrimidine nucleoside triphosphate => 2,5-Diaminopyrimidine nucleoside triphosphate. Formamidopyrimidine nucleoside triphosphate + H2O <=> 2,5-Diaminopyrimidine nucleoside triphosphate + Formate (R05046, EC 3.5.4.16). Catalysed by GTP cyclohydrolase IA: B932_0499.
3. 2,5-Diaminopyrimidine nucleoside triphosphate <=> 2,5-Diamino-6-(5'-triphosphoryl-3',4'-trihydroxy-2'-oxopentyl)-amino-4-oxopyrimidine (R05048, EC 3.5.4.16). Catalysed by GTP cyclohydrolase IA: B932_0499.
4. 2,5-Diamino-6-(5'-triphosphoryl-3',4'-trihydroxy-2'-oxopentyl)-amino-4-oxopyrimidine => 7,8-Dihydroneopterin 3'-triphosphate. 7,8-Dihydroneopterin 3'-triphosphate + H2O <=> 2,5-Diamino-6-(5'-triphosphoryl-3',4'-trihydroxy-2'-oxopentyl)-amino-4-oxopyrimidine (R04639, EC 3.5.4.16). Catalysed by GTP cyclohydrolase IA: B932_0499.
5. 7,8-Dihydroneopterin 3'-triphosphate => 6-Carboxy-5,6,7,8-tetrahydropterin. 7,8-Dihydroneopterin 3'-triphosphate + H2O <=> 6-Carboxy-5,6,7,8-tetrahydropterin + Acetaldehyde + Triphosphate (R09959, EC 4.1.2.50). Catalysed by 6-pyruvoyltetrahydropterin/6-carboxytetrahydropterin synthase: B932_0498.
6. 6-Carboxy-5,6,7,8-tetrahydropterin => 7-Carboxy-7-carbaguanine. 6-Carboxy-5,6,7,8-tetrahydropterin <=> 7-Carboxy-7-carbaguanine + Ammonia (R10002, EC 4.3.99.3). Catalysed by 7-carboxy-7-deazaguanine synthase: B932_0496.
7. 7-Carboxy-7-carbaguanine => 7-Cyano-7-carbaguanine. 2 ATP + Ammonia + 7-Carboxy-7-carbaguanine <=> 2 AMP + 2 Diphosphate + 7-Cyano-7-carbaguanine (R09978, EC 6.3.4.20). Catalysed by 7-cyano-7-deazaguanine synthase: B932_0497.
8. 7-Cyano-7-carbaguanine => 7-Aminomethyl-7-carbaguanine. 7-Aminomethyl-7-carbaguanine + 2 NADP+ <=> 7-Cyano-7-carbaguanine + 2 NADPH + 2 H+ (R07605, EC 1.7.1.13). Catalysed by 7-cyano-7-deazaguanine reductase: B932_0728.

Tetrahydrofolate biosynthesis, GTP => THF (module M00126, partly present):
1. GTP => Formamidopyrimidine nucleoside triphosphate. Reaction R00428 (B932_0499), as in step 1 of module M00988.
2. Formamidopyrimidine nucleoside triphosphate => 2,5-Diaminopyrimidine nucleoside triphosphate. Reaction R05046 (B932_0499), as in step 2 of module M00988.
3. 2,5-Diaminopyrimidine nucleoside triphosphate => 2,5-Diamino-6-(5'-triphosphoryl-3',4'-trihydroxy-2'-oxopentyl)-amino-4-oxopyrimidine. Reaction R05048 (B932_0499), as in step 3 of module M00988.
4. 2,5-Diamino-6-(5'-triphosphoryl-3',4'-trihydroxy-2'-oxopentyl)-amino-4-oxopyrimidine => 7,8-Dihydroneopterin 3'-triphosphate. Reaction R04639 (B932_0499), as in step 4 of module M00988.
5. 7,8-Dihydroneopterin 3'-triphosphate => Dihydroneopterin phosphate. Reaction R04638. No gene is listed for this step.
6. Dihydroneopterin phosphate => 7,8-Dihydroneopterin. Reaction R04621. No gene is listed for this step.
  Alternative to steps 5-6: 7,8-Dihydroneopterin 3'-triphosphate => 7,8-Dihydroneopterin. 7,8-Dihydroneopterin 3'-triphosphate + 3 H2O <=> 7,8-Dihydroneopterin + 3 Orthophosphate (R04620, EC 3.1.3.1). Catalysed by alkaline phosphatase D: B932_2866.
7. 7,8-Dihydroneopterin => 6-(Hydroxymethyl)-7,8-dihydropterin. 7,8-Dihydroneopterin <=> Glycolaldehyde + 6-(Hydroxymethyl)-7,8-dihydropterin (R03504, EC 4.1.2.25). Catalysed by dihydroneopterin aldolase / 2-amino-4-hydroxy-6-hydroxymethyldihydropteridine diphosphokinase: B932_0500.
8. 6-(Hydroxymethyl)-7,8-dihydropterin => 6-Hydroxymethyl-7,8-dihydropterin diphosphate. ATP + 6-(Hydroxymethyl)-7,8-dihydropterin <=> AMP + 6-Hydroxymethyl-7,8-dihydropterin diphosphate (R03503, EC 2.7.6.3). Catalysed by dihydroneopterin aldolase / 2-amino-4-hydroxy-6-hydroxymethyldihydropteridine diphosphokinase: B932_0500.
9. From the product of step 7: 6-(Hydroxymethyl)-7,8-dihydropterin => Dihydropteroate. 6-(Hydroxymethyl)-7,8-dihydropterin + 4-Aminobenzoate <=> Dihydropteroate + H2O (R03066, EC 2.5.1.15). Catalysed by dihydropteroate synthase: B932_0501.
10. From the product of step 8: 6-Hydroxymethyl-7,8-dihydropterin diphosphate => Dihydropteroate. 6-Hydroxymethyl-7,8-dihydropterin diphosphate + 4-Aminobenzoate <=> Diphosphate + Dihydropteroate (R03067, EC 2.5.1.15). Catalysed by dihydropteroate synthase: B932_0501.
11. Dihydropteroate => Dihydrofolate. ATP + Dihydropteroate + L-Glutamate <=> ADP + Orthophosphate + Dihydrofolate (R02237, EC 6.3.2.12, 6.3.2.17). Catalysed by dihydrofolate synthase / folylpolyglutamate synthase: B932_0930.
12. Dihydrofolate <=> Tetrahydrofolate. Reaction R00936 or R00939. No gene is listed for this step.

Molybdenum cofactor biosynthesis, GTP => molybdenum cofactor (module M00880, partly present):
1. GTP => (8S)-3',8-Cyclo-7,8-dihydroguanosine 5'-triphosphate. GTP + S-Adenosyl-L-methionine + Reduced acceptor <=> (8S)-3',8-Cyclo-7,8-dihydroguanosine 5'-triphosphate + 5'-Deoxyadenosine + L-Methionine + Acceptor (R09394, EC 4.1.99.22). Catalysed by GTP 3',8-cyclase: B932_1926.
2. (8S)-3',8-Cyclo-7,8-dihydroguanosine 5'-triphosphate => Precursor Z. (8S)-3',8-Cyclo-7,8-dihydroguanosine 5'-triphosphate + H2O <=> Precursor Z + Diphosphate (R11372, EC 4.6.1.17). Catalysed by cyclic pyranopterin monophosphate synthase: B932_1927.
3. Precursor Z => Molybdopterin. Precursor Z + 2 Thiocarboxy-[sulfur-carrier protein] <=> Molybdopterin + 2 Sulfur-carrier protein (R09395, EC 2.8.1.12). Catalysed by molybdopterin synthase catalytic subunit: B932_1929.
4. Molybdopterin => Adenylated molybdopterin. Reaction R09726. No gene is listed for this step.
5. Adenylated molybdopterin => Molybdoenzyme molybdenum cofactor. Adenylated molybdopterin + Molybdate <=> Molybdoenzyme molybdenum cofactor + AMP + H2O (R09735, EC 2.10.1.1). Catalysed by molybdopterin molybdotransferase: B932_1925.

Further reactions:
  GTP => 2,5-Diamino-6-(5-phospho-D-ribosylamino)pyrimidin-4(3H)-one. GTP + 4 H2O <=> Formate + 2,5-Diamino-6-(5-phospho-D-ribosylamino)pyrimidin-4(3H)-one + 2 Orthophosphate (R00425, EC 3.5.4.25). Catalysed by 3,4-dihydroxy 2-butanone 4-phosphate synthase / GTP cyclohydrolase II: B932_1180.
  7,8-Dihydroneopterin 3'-triphosphate => 6-Pyruvoyltetrahydropterin. 7,8-Dihydroneopterin 3'-triphosphate <=> 6-Pyruvoyltetrahydropterin + Triphosphate (R04286, EC 4.2.3.12). Catalysed by 6-pyruvoyltetrahydropterin/6-carboxytetrahydropterin synthase: B932_0498.
  Tetrahydrofolate <=> THF-L-glutamate. ATP + Tetrahydrofolate + L-Glutamate <=> ADP + Orthophosphate + THF-L-glutamate (R00942, EC 6.3.2.17). Catalysed by dihydrofolate synthase / folylpolyglutamate synthase: B932_0930.
  Molybdoenzyme molybdenum cofactor => Cytidylyl molybdenum cofactor. Molybdoenzyme molybdenum cofactor + CTP <=> Cytidylyl molybdenum cofactor + Diphosphate (R11582, EC 2.7.7.76). Catalysed by molybdenum cofactor cytidylyltransferase: B932_1923.
  THF-polyglutamate <=> THF-polyglutamate. ATP + THF-polyglutamate(n) + L-Glutamate <=> ADP + Orthophosphate + THF-polyglutamate(n+1) (R04241, EC 6.3.2.17). Catalysed by dihydrofolate synthase / folylpolyglutamate synthase: B932_0930.

Modules complete in this genome:
  PreQ1 biosynthesis, GTP => 7-Aminomethyl-7-deazaguanine (M00988)
